DNA strand Elongation

Organism: Citrus sinensis
Source: Plant Reactome R-CSI-9675823; GO: DNA strand elongation involved in DNA replication (GO:0006271)

Inferred computationally, by protein orthology, from the curated rice pathway; names of forms and residue numbers follow that pathway's proteins.

Parent pathway: Synthesis of DNA
Sub-pathways:
- Lagging strand synthesis
- Leading strand synthesis

Participating genes (sub-pathways included) (22): orange1.1g000430m, orange1.1g001780m, orange1.1g003281m, orange1.1g003867m, orange1.1g003873m, orange1.1g013632m, orange1.1g016800m, orange1.1g017844m, orange1.1g017884m, orange1.1g018543m, orange1.1g019145m, orange1.1g020071m, orange1.1g021660m, orange1.1g021937m, orange1.1g021959m, orange1.1g022641m, orange1.1g024527m, orange1.1g025021m, orange1.1g025758m, orange1.1g025762m, orange1.1g033976m, orange1.1g042716m